Organism: Bordetella genomosp. 11. Proteins placed by automatic annotation (unreviewed entries).

Sub-pathway: AMP from ADP
Step 1 of 1: adenylate kinase (EC 2.7.4.3). Genes: adk (CAL28_18320, A0A261UIS4)
  AMP + ATP = 2 ADP [RHEA:12973]

Sub-pathway: AMP from adenine
Step 1 of 1: adenine phosphoribosyltransferase (EC 2.4.2.7). Genes: apt (CAL28_26255, A0A261UMY8)
  AMP + diphosphate = 5-phospho-alpha-D-ribose 1-diphosphate + adenine [RHEA:16609]

Pathway: AMP biosynthesis via salvage pathway (purine metabolism) in Bordetella genomosp. 11.
